Solute transport > porins > outer membrane porin (OEP23)
Brassica napus, MapMan bin assignment (PLAZA 5.0)

Identifier: 24.4.3
Parent bin: Solute transport > porins

Genes assigned to this bin (2):
- C03p58600
- A06p33710
